A KEGG organism pathway
Organism: Caldisphaera lagunensis (Prokaryotes > Archaea > Thermoproteota > Caldisphaera)
Derived from the reference map by orthology, which does not show that the pathway is active here.

## Reaction sequence 1 (genes listed for only part of it)
1. Acetyl-CoA => Pyruvate. 2 Reduced ferredoxin + Acetyl-CoA + CO2 + 2 H+ <=> 2 Oxidized ferredoxin + Pyruvate + CoA (R01196, EC 1.2.7.1, 1.2.7.11). Catalysed by pyruvate ferredoxin oxidoreductase alpha subunit: Calag_1090, Calag_0568; pyruvate ferredoxin oxidoreductase beta subunit: Calag_1091, Calag_0567; pyruvate ferredoxin oxidoreductase delta subunit: Calag_1089, Calag_0569; pyruvate ferredoxin oxidoreductase gamma subunit: Calag_1088, Calag_0570; 2-oxoglutarate/2-oxoacid ferredoxin oxidoreductase subunit alpha: Calag_0327, Calag_0332; 2-oxoglutarate/2-oxoacid ferredoxin oxidoreductase subunit beta: Calag_0326, Calag_0331.
2. Pyruvate => Phosphoenolpyruvate. ATP + Pyruvate + H2O <=> AMP + Phosphoenolpyruvate + Orthophosphate (R00199, EC 2.7.9.2). Catalysed by pyruvate, water dikinase: Calag_1546.
3. Phosphoenolpyruvate => Oxaloacetate. Reaction R00345. No gene is listed for this step.
4. Oxaloacetate => (S)-Malate. (S)-Malate + NAD+ <=> Oxaloacetate + NADH + H+ (R00342, EC 1.1.1.37). Catalysed by malate dehydrogenase: Calag_1244.
5. (S)-Malate <=> Fumarate. (S)-Malate <=> Fumarate + H2O (R01082, EC 4.2.1.2). Catalysed by fumarate hydratase subunit alpha: Calag_0870; fumarate hydratase subunit beta: Calag_0871; fumarate hydratase, class II: Calag_0879.
6. Fumarate <=> Succinate. Quinone + Succinate <=> Hydroquinone + Fumarate (R02164, EC 1.3.5.1). Catalysed by succinate dehydrogenase flavoprotein subunit: Calag_0981, Calag_0990, Calag_0311; succinate dehydrogenase iron-sulfur subunit: Calag_0984, Calag_0993; succinate dehydrogenase cytochrome b subunit: Calag_0982; succinate dehydrogenase membrane anchor subunit: Calag_0983.
7. Succinate => Succinyl-CoA. ATP + Succinate + CoA <=> ADP + Orthophosphate + Succinyl-CoA (R00405, EC 6.2.1.5). Catalysed by succinyl-CoA synthetase alpha subunit: Calag_0481; succinyl-CoA synthetase beta subunit: Calag_0480.
8. Succinyl-CoA => Succinate semialdehyde. Reaction R09280. No gene is listed for this step.
9. Succinate semialdehyde => 4-Hydroxybutanoic acid. Reaction R09281. No gene is listed for this step.
10. 4-Hydroxybutanoic acid => 4-Hydroxybutyryl-CoA. Reaction R09279. No gene is listed for this step.
11. 4-Hydroxybutyryl-CoA => Crotonoyl-CoA. 4-Hydroxybutyryl-CoA <=> Crotonoyl-CoA + H2O (R10782, EC 4.2.1.120). Catalysed by 4-hydroxybutyryl-CoA dehydratase / vinylacetyl-CoA-Delta-isomerase: Calag_0024.
12. Crotonoyl-CoA => (S)-3-Hydroxybutanoyl-CoA. (S)-3-Hydroxybutanoyl-CoA <=> Crotonoyl-CoA + H2O (R03026, EC 4.2.1.17). Catalysed by enoyl-CoA hydratase / 3-hydroxyacyl-CoA dehydrogenase: Calag_0504, Calag_1527, Calag_0134.
13. (S)-3-Hydroxybutanoyl-CoA => Acetoacetyl-CoA. (S)-3-Hydroxybutanoyl-CoA + NAD+ <=> Acetoacetyl-CoA + NADH + H+ (R01975, EC 1.1.1.35). Catalysed by enoyl-CoA hydratase / 3-hydroxyacyl-CoA dehydrogenase: Calag_0504, Calag_1527, Calag_0134.
14. Acetoacetyl-CoA => Acetyl-CoA. 2 Acetyl-CoA <=> CoA + Acetoacetyl-CoA (R00238, EC 2.3.1.9). Catalysed by acetyl-CoA C-acetyltransferase: Calag_0498, Calag_1255, Calag_0129, Calag_0130, Calag_1038.

## Reaction sequence 2 (genes listed for only part of it)
1. Acetyl-CoA => Pyruvate. Reaction R01196 (Calag_1090, Calag_0568, Calag_1091, Calag_0567, Calag_1089, Calag_0569, Calag_1088, Calag_0570, Calag_0327, Calag_0332, Calag_0326, Calag_0331), as in step 1 of reaction sequence 1.
2. Pyruvate => Phosphoenolpyruvate. Reaction R00199 (Calag_1546), as in step 2 of reaction sequence 1.
3. Phosphoenolpyruvate => Oxaloacetate. Reaction R00345. No gene is listed for this step.
4. Oxaloacetate => (S)-Malate. Reaction R00342 (Calag_1244), as in step 4 of reaction sequence 1.
5. (S)-Malate <=> Fumarate. Reaction R01082 (Calag_0870, Calag_0871, Calag_0879), as in step 5 of reaction sequence 1.
6. Fumarate <=> Succinate. Reaction R02164 (Calag_0981, Calag_0990, Calag_0311, Calag_0984, Calag_0993, Calag_0982, Calag_0983), as in step 6 of reaction sequence 1.
7. Succinate => Succinyl-CoA. Reaction R00405 (Calag_0481, Calag_0480), as in step 7 of reaction sequence 1.
8. Succinyl-CoA => 2-Oxoglutarate. 2 Reduced ferredoxin + Succinyl-CoA + CO2 + 2 H+ <=> 2 Oxidized ferredoxin + 2-Oxoglutarate + CoA (R01197, EC 1.2.7.11, 1.2.7.3). Catalysed by 2-oxoglutarate/2-oxoacid ferredoxin oxidoreductase subunit alpha: Calag_0327, Calag_0332; 2-oxoglutarate/2-oxoacid ferredoxin oxidoreductase subunit beta: Calag_0326, Calag_0331.
9. 2-Oxoglutarate => Isocitrate. Isocitrate + NADP+ <=> 2-Oxoglutarate + CO2 + NADPH + H+ (R00267, EC 1.1.1.42). Catalysed by isocitrate dehydrogenase: Calag_0780.
10. Isocitrate => cis-Aconitate. Isocitrate <=> cis-Aconitate + H2O (R01900, EC 4.2.1.3). Catalysed by aconitate hydratase: Calag_0646.
11. cis-Aconitate => Citrate. Citrate <=> cis-Aconitate + H2O (R01325, EC 4.2.1.3). Catalysed by aconitate hydratase: Calag_0646.
12. Citrate => (3S)-Citryl-CoA. Reaction R01322. No gene is listed for this step.
13. (3S)-Citryl-CoA => Oxaloacetate + Acetyl-CoA. Reaction R00354. No gene is listed for this step.

## Further reactions
- (R)-Methylmalonyl-CoA <=> Succinyl-CoA (R00833, EC 5.4.99.2). Catalysed by methylmalonyl-CoA mutase, N-terminal domain: Calag_0472; methylmalonyl-CoA mutase, C-terminal domain: Calag_0473.
- CO2 => CO. CO + H2O + 2 Oxidized ferredoxin <=> CO2 + 2 Reduced ferredoxin + 2 H+ (R07157, EC 1.2.7.4). Catalysed by anaerobic carbon-monoxide dehydrogenase iron sulfur subunit: Calag_0831.
- Acetate => Acetyl-CoA. ATP + Acetate + CoA <=> AMP + Diphosphate + Acetyl-CoA (R00235, EC 6.2.1.1). Catalysed by acetyl-CoA synthetase: Calag_0256, Calag_0127, Calag_0128, Calag_0809, Calag_1542, Calag_0758.

## Compounds on the reference map, across all species
CO2; Pyruvate; Acetyl-CoA; 2-Oxoglutarate; Acetate; Oxaloacetate; Succinate; Glyoxylate; Formate; Phosphoenolpyruvate; Malonyl-CoA; Succinyl-CoA; Propanoyl-CoA; Tetrahydrofolate; Fumarate; 5,10-Methylenetetrahydrofolate; (S)-Malate; Citrate; 3-Oxopropanoate; Acetyl phosphate; Succinate semialdehyde; 10-Formyltetrahydrofolate; CO; HCO3-; Isocitrate; Acetoacetyl-CoA; cis-Aconitate; 5-Methyltetrahydrofolate; 5,10-Methenyltetrahydrofolate; (3S)-Citryl-CoA; (S)-Methylmalonyl-CoA; Crotonoyl-CoA; Propenoyl-CoA; 4-Hydroxybutanoic acid; (3S)-Citramalyl-CoA; 3-Hydroxypropanoate; (S)-3-Hydroxybutanoyl-CoA; (R)-Methylmalonyl-CoA; L-Malyl-CoA; 3-Hydroxypropionyl-CoA; L-erythro-3-Methylmalyl-CoA; 2-Methylfumaryl-CoA; 4-Hydroxybutyryl-CoA; 3-Methylfumaryl-CoA

This pathway is Carbon fixation pathways in prokaryotes - Caldisphaera lagunensis.
KEGG pathway clg00720
Class: Metabolism > Energy metabolism

Carbon fixation is an important pathway for autotrophs living in various environments. Plants and cyanobacteria fix CO2 as organic compounds using solar energy mainly by the reductive pentose phosphate cycle (also called Calvin cycle, Calvin-Benson cycle, or Calvin-Benson-Bassham cycle). There are, at least, five additional carbon fixation pathways known to exist in autotrophic bacteria and archaea, which differ in reducing compounds, energy source, and oxygen sensitivity of enzymes. (i) The reductive citric acid cycle (Arnon-Buchanan cycle) is found in microaerophiles and anaerobes, such as green sulfur bacteria. In one complete turn of this cycle, four molecules of CO2 are fixed by the enzymes that are sensitive to oxygen, resulting in the production of one molecule of oxaloacetate, which is itself an intermediate of the cycle. (ii) The reductive acetyl-CoA pathway (Wood-Ljungdahl pathway) is found in strictly anaerobic bacteria and archaea (Proteobacteria, Planctomycetes, Spirochaetes, and Euryarchaeota), some of which are methane-forming. A bifunctional enzyme, carbon monoxide dehydrogenase/acetyl-CoA synthase, catalyzes the reactions from CO2 to CO and from CO2 to a methyl group, and then to generate acetyl-CoA. (iii) The 3-hydroxypropionate bicycle is found in some green non-sulphur bacteria of the family Chloroflexaceae. In one complete turn of this bicycle, three molecules of bicarbonate are converted into one molecule of pyruvate. In addition, this bicycle provides the secondary benefit of useful intermediates for biosynthesis: acetyl-CoA, glyoxylate, and succinyl-CoA. (iv) The hydroxypropionate-hydroxybutyrate cycle is found in aerobic Crenarchaeota, Acidianus, Metallosphaera, and Sulfolobales. Some of the intermediates and the carboxylation reactions are the same as in the 3-hydroxypropionate bicycle. One complete turn of this cycle generates two molecules of acetyl-CoA, one of which is reutilized in the the cycle and the other is removed for cell material biosynthesis. (v) The dicarboxylate-hydroxybutyrate cycle was named after its intermediates: succinate (a kind of dicarboxylate) and hydroxybutyrate. This cycle has been found only in Ignicoccus hospitals, a strictly anaerobic hyperthermophilic archaea. Recent genome study suggests that this cycle may exist in Desulfurococcales (to which Ignicoccus belongs) and Thermoproteales (a taxon close to the origin of archaea). The first half of the cycle, from acetyl-CoA to succinate-CoA, corresponds to the reductive citric acid cycle and the latter half of the cycle, from succinate-CoA to two molecules of acetyl-CoA, corresponds to the hydroxypropionate-hydroxybutyrate cycle.

## Related pathways
- Carbon fixation by Calvin cycle
